Pathway: Butanoate metabolism - Rodentibacter pneumotropicus
KEGG pathway rpne00650
Organism: Rodentibacter pneumotropicus (Prokaryotes > Bacteria > other Gammaproteobacteria > Rodentibacter)
The steps and any description are KEGG's general ones. This genome's genes are matched to them by orthology.
Class: Metabolism > Carbohydrate metabolism

## Reactions
* Acetyl-CoA <=> Acetoacetyl-CoA. 2 Acetyl-CoA <=> CoA + Acetoacetyl-CoA (R00238, EC 2.3.1.9). Catalysed by acetyl-CoA C-acetyltransferase: thlA (NCTC8284_03601).
* Acetoacetate <=> (R)-3-Hydroxybutanoate. (R)-3-Hydroxybutanoate + NAD+ <=> Acetoacetate + NADH + H+ (R01361, EC 1.1.1.30). Catalysed by 3-hydroxybutyrate dehydrogenase: idnO_3 (NCTC8284_03602).
* Acetoacetyl-CoA <=> Acetoacetate. Acetoacetyl-CoA + Acetate <=> Acetoacetate + Acetyl-CoA (R01359, EC 2.8.3.8). Catalysed by acetate CoA/acetoacetate CoA-transferase alpha subunit: atoD (NCTC8284_03595); acetate CoA/acetoacetate CoA-transferase beta subunit: atoA_1 (NCTC8284_03596).
* Propan-2-ol <=> Acetone. Propan-2-ol + NAD+ <=> Acetone + NADH + H+ (R10703, EC 1.1.1.-). Catalysed by alcohol dehydrogenase: gutB_1 (NCTC8284_02729), gutB_2 (NCTC8284_02730).
* Succinate <=> Fumarate. Quinone + Succinate <=> Hydroquinone + Fumarate (R02164, EC 1.3.5.1). Catalysed by succinate dehydrogenase flavoprotein subunit: frdA (NCTC8284_01185); succinate dehydrogenase iron-sulfur subunit: frdB_1 (NCTC8284_01183); succinate dehydrogenase subunit C: frdC (NCTC8284_01182); succinate dehydrogenase subunit D: frdD (NCTC8284_01181).
* Pyruvate => Acetyl-CoA. Acetyl-CoA + Formate <=> CoA + Pyruvate (R00212, EC 2.3.1.54). Catalysed by formate C-acetyltransferase: pflB_1 (NCTC8284_03639).
* Pyruvate => (S)-2-Acetolactate. (S)-2-Acetolactate + CO2 <=> 2 Pyruvate (R00226, EC 2.2.1.6). Catalysed by acetolactate synthase I/II/III large subunit: ilvG_2 (NCTC8284_00148), ilvI_1 (NCTC8284_01664); acetolactate synthase I/III small subunit: ilvH (NCTC8284_01666); acetolactate synthase II small subunit: ilvM (NCTC8284_00146).
* Butanoyl-CoA <=> Butanoic acid. Butanoyl-CoA + Acetate <=> Butanoic acid + Acetyl-CoA (R01179, EC 2.8.3.8). Catalysed by acetate CoA/acetoacetate CoA-transferase alpha subunit: atoD; acetate CoA/acetoacetate CoA-transferase beta subunit: atoA_1.
* Glutaconyl-1-CoA => Crotonoyl-CoA. Glutaconyl-1-CoA <=> Crotonoyl-CoA + CO2 (R03028, EC 1.3.8.6, 7.2.4.5). Catalysed by carboxybiotin decarboxylase: oadB (NCTC8284_00504).
